One subsystem of EMBL GEMs Cnuella takakiae RG1 1, a genome-scale metabolic model of Cnuella takakiae RG1 1: 10 reactions and 11 genes.
The model file names no subsystems; reactions are grouped by the subsystem or pathway that their identifiers have in BiGG, VMH, KEGG or MetaCyc, so a group may be only a fragment of its pathway.

1. D-serine dehydrogenase
   NADP+ + D-Serine <=> 2-Aminomalonate semialdehyde + H+ + NADPH  (cytosol)
   Genes: WP_073043495.1

2. L-serine dehydrogenase, EC 1.1.1.276
   NADP+ + L-Serine <=> 2-Aminomalonate semialdehyde + H+ + NADPH  (cytosol)
   Genes: WP_073043495.1

3. Glycerate kinase, EC 2.7.1.31
   ATP + (R)-Glycerate => D-Glycerate 2-phosphate + ADP + H+  (cytosol)
   Genes: WP_073044691.1

4. Phosphoglycerate dehydrogenase, EC 1.1.1.95
   3-Phospho-D-glycerate + NAD+ => 3-Phosphohydroxypyruvate + H+ + NADH  (cytosol)
   Genes: WP_073039719.1 or WP_073044309.1

5. Phosphoserine transaminase, EC 2.6.1.52
   3-Phosphohydroxypyruvate + L-Glutamate => 2-Oxoglutarate + O-Phospho-L-serine  (cytosol)
   Genes: WP_073045061.1

6. Phosphoserine phosphatase (L-serine), EC 3.1.3.3
   H2O + O-Phospho-L-serine => Phosphate + L-Serine  (cytosol)
   Genes: WP_073042387.1

7. Glycine hydroxymethyltransferase, reversible, EC 2.1.2.1
   L-Serine + 5,6,7,8-Tetrahydrofolate <=> Glycine + H2O + 5,10-Methylenetetrahydrofolate  (cytosol)
   Genes: WP_073048677.1

8. Glycine C-acetyltransferase, EC 2.3.1.37
   Acetyl-CoA + Glycine <=> L-2-Amino-3-oxobutanoate + CoA  (cytosol)
   Genes: WP_073042349.1 or WP_073044522.1

9. L-serine deaminase, EC 4.3.1.19
   L-Serine => Ammonium + Pyruvate  (cytosol)
   Genes: WP_073040314.1

10. L-threonine dehydrogenase, EC 1.1.1.103
   NAD+ + L-Threonine => L-2-Amino-3-oxobutanoate + H+ + NADH  (cytosol)
   Genes: WP_073042316.1

Subsystem: Glycine and Serine Metabolism